apigeninidin 5-O-glucoside biosynthesis

Organism: Anacardium occidentale
Source: CashewCyc enzyme list, placed on PMN pathways by enzyme name (computationally predicted pathway/genome database)

Identifier: PWY-7253
Pathway class: Anthocyanin Biosynthesis
Linked pathways: (2S)-naringenin -> luteolin biosynthesis
Expected taxonomic range: Viridiplantae
Expected taxonomic range: Viridiplantae
References: PMID 11402179, 15944692, 16832053, 12667486, 20458497

Summary (from the reference record of this pathway):
Anthocyanins can be divided in two groups, the common 3-hydroxyanthocyanins which bear a hydroxyl group at the 3-position of the C-ring and the rare 3-deoxyanthocyanidins which are lacking this hydroxyl group. 3-Deoxyanthocyanidins are found mostly in mosses and ferns and have been reported in higher plants especially in the New World angiosperm families Gesneriaceae and Bignoniaceae and some members of the Poaceae such as maize, sorghum and sugarcane. In the highly developed Gesneriaceae species the 3-deoxyanthocyanidins are mostly involved in providing orange-red to scarlet flower colors which have been discussed as attractants for bird pollinators. In addition, they are known to be induced as phytoalexins in response to pathogenic attacks in apple and sorghum [PMID 12667486]. The occurrence of the 3-deoxyanthocyanidins apigeninidin (this pathway) and luteolinidin has been reported from petals of Sinningia cardinalis and silk tissue of maize. Both 3-deoxyanthocyanidins are precursors to the corresponding 5-O-glucosides, i.e. apigeninidin 5-O-glucoside (this pathway) and luteolinidin 5-O-glucoside (see luteolinidin 5-O-glucoside biosynthesis) and the polymerized phlobaphenes in maize [PMID 11402179]. The first committed step of the pathway is the reduction of the respective flavanones forming flavan 4-ols. The structures of the flavan 4-ols have been questioned and a retrodihydrochalcone structure (2,4,4',6-tetrahydroxydihydrochalcone) proposed instead. However, further research is needed to address this question in more detail. Naringenin is the flavanone that starts the apigeninidin 5-O-glucoside biosynthesis. The flavanone 4-reductase catalyzing this reaction has been purified and characterized from Sinningia and maize. It could be demonstrated that the enzyme had a dual activity as it also accepted dihydroflavonols, hence acted as dihydroflavonol 4-reductase (DFR)/flavanone 4-reductase (FNR). The formation of 3-deoxyanthocyanins is influenced by the activity of the flavonoid 3-hydroxylase (F3H), an enzyme involved in the formation of 3-hydroxyanthocyanins, which also competes for the available flavanones. Is the F3H inhibited, e.g in prohexadione-calcium treated Malus [PMID 12667486] or naturally absent or suppressed in certain genotypes the flavanone 4-reductase directs the substrate flow towards the 3-deoxyanthocyanin biosynthesis as no flavan-3,4-diols are available for the dihydroflavonol 4-reductase to act on. The specific anthocyanidin synthase activity which converts the flavanones (here apiforol) to the 3-deoxyanthocyanidins, i.e. apigeninidin has been shown to be expressed in petals of Sinningia but has not yet been purified and characterized. The final step in the pathway is the formation of the 5-O-glucosides which is catalyzed by the 3-deoxyanthocyanin 5-Oglucosyltransferase. This enzyme has been identified and biochemically characterized in petals of Sinningia cardinalis and shown to be very specific for the 3-deoxyanthocyanidins luteolinidin and apigeninidin (this pathway) because it did not accept any other flavonoid substrates (flavonols, flavones, flavanones, 3-hydroxyanthocyanidins) [PMID 20458497]. It has been classified as an UGT88 enzyme, a phylogenetic clade which involves anthocyanidin 5,3-O-glycosyltransferase (see rose anthocyanin biosynthesis I (via cyanidin 5-O-β-D-glucoside)) [PMID 15944692] and chalcone 4'-O-glucosyltransferase (see aurone biosynthesis) [PMID 16832053].

Reactions in order:
1. (2S)-naringenin + NADPH + H+ => apiforol + NADP+ (EC 1.1.1.234; RXN-14425)
   enzyme: naringenin 4-reductase, encoded by Anaoc.0003s1788
2. apiforol + 2-oxoglutarate + dioxygen => apigeninidin + succinate + CO2 + 2 H2O (EC 1.14.20.-; RXN-14426)
   no enzyme is linked to this step in the database
3. UDP-α-D-glucose + apigeninidin => apigeninidin 5-O-glucoside + UDP + H+ (EC 2.4.1.-; RXN-14427)
   enzyme: apigeninidin 5-O-glucosyltransferase, encoded by Anaoc.0018s0193

Genes (2): Anaoc.0003s1788, Anaoc.0018s0193
